# Ribosome biogenesis in eukaryotes - Nocardia gipuzkoensis
KEGG pathway ngp03008
Organism: Nocardia gipuzkoensis (Prokaryotes > Bacteria > Actinomycetota > Nocardia)
Genes are placed on KEGG's reference pathway by orthology. The organism may not use every step.
Only part of this genome's gene assignments is listed here.
Class: Genetic Information Processing > Translation

Genes
* rnc (LTT66_23055): ribonuclease III [K03685; EC 3.1.26.3]
* orn (LTT66_05125): oligoribonuclease [K13288; EC 3.1.-.-]
